KBase model GCF_000147335.1: Reactions with no subsystem (part 2 of 2)
Organism: Gloeothece verrucosa PCC 7822
226 reactions and 273 genes.

108. 14-methyl-trans-hexa-dec-2-enoyl-ACP:NAD+ oxidoreductase (A-specific), EC 1.3.1.0
   NADH + H+ + 14-methyl-trans-hexa-dec-2-enoyl-ACP → NAD + 14-methyl-hexa-decanoyl-ACP  (cytosol)
   Genes: CYAN7822_RS21520

109. anteisoheptadecanoyl-lipoteichoic acid synthesis (n=24), linked, N-acetylglucosamine substituted, EC 2.7.8.-
   24 UDP-N-acetylglucosamine + Anteisoheptadecanoyllipoteichoic acid (n=24), linked, unsubstituted ⇌ 24 UDP + Anteisoheptadecanoyllipoteichoic acid (n=24), linked, N-acetyl-D-glucosamine  (cytosol)
   Genes: CYAN7822_RS07135

110. citrate hydroxymutase, EC 4.2.1.3
   Citrate ⇌ Isocitrate  (cytosol)
   Genes: CYAN7822_RS03645 and CYAN7822_RS20995

111. carbamate hydro-lyase, EC 4.2.1.104
   H2O + Cyanate → Carbamate  (cytosol)
   Genes: CYAN7822_RS03710

112. DNA replication
   → DNA replication  (cytosol)
   Genes: CYAN7822_RS22555 and CYAN7822_RS20125 and CYAN7822_RS33630 and CYAN7822_RS29735 and CYAN7822_RS05240 and CYAN7822_RS04135 and CYAN7822_RS25280 and CYAN7822_RS13575 and CYAN7822_RS30870 and CYAN7822_RS34720 and CYAN7822_RS06285 and CYAN7822_RS06580 and CYAN7822_RS23790 and CYAN7822_RS29730 and CYAN7822_RS05000 and CYAN7822_RS07810 and CYAN7822_RS11590 and CYAN7822_RS30820 and CYAN7822_RS33280 and CYAN7822_RS00510 and CYAN7822_RS17720 and CYAN7822_RS09750 and CYAN7822_RS34325 and CYAN7822_RS04320 and CYAN7822_RS00010 and CYAN7822_RS15200 and CYAN7822_RS06775 and CYAN7822_RS30855 and CYAN7822_RS29740 and CYAN7822_RS35010 and CYAN7822_RS02245 and CYAN7822_RS21290 and CYAN7822_RS34990 and CYAN7822_RS15995 and CYAN7822_RS21240 and CYAN7822_RS30865 and CYAN7822_RS12700 and CYAN7822_RS17610 and CYAN7822_RS33700 and CYAN7822_RS24105 and CYAN7822_RS19635 and CYAN7822_RS12635 and CYAN7822_RS21135 and CYAN7822_RS22145 and CYAN7822_RS23110 and CYAN7822_RS14435

113. rxn12008, EC 2.5.1.-
   Isopentenyldiphosphate + all-trans-Heptaprenyl diphosphate → PPi + H+ + Farnesylfarnesylgeraniol  (cytosol)
   Genes: CYAN7822_RS00305

114. (E)-octaprenyl-diphosphate:isopentenyl-diphosphate octaprenyltranstransferase, EC 2.5.1.-, 2.5.1.84, 2.5.1.85
   Isopentenyldiphosphate + Farnesylfarnesylgeraniol → PPi + H+ + Solanesyl diphosphate  (cytosol)
   Genes: CYAN7822_RS00305

115. aminopeptidase, EC 3.4.13.18
   H2O + gly-asp-L ⇌ Glycine + L-Aspartate  (cytosol)
   Genes: (CYAN7822_RS26685 and CYAN7822_RS07365) or CYAN7822_RS19080 or CYAN7822_RS03590 or CYAN7822_RS03590

116. Gly-Phe aminopeptidase, EC 3.4.11.2
   H2O + Gly-Phe ⇌ Glycine + L-Phenylalanine  (cytosol)
   Genes: (CYAN7822_RS26685 and CYAN7822_RS07365) or CYAN7822_RS19080 or CYAN7822_RS03590 or CYAN7822_RS03590

117. aminopeptidase, EC 3.4.13.18
   H2O + L-alanylglycine ⇌ Glycine + L-Alanine  (cytosol)
   Genes: (CYAN7822_RS26685 and CYAN7822_RS07365) or CYAN7822_RS19080 or CYAN7822_RS03590 or CYAN7822_RS03590

118. Gly-Try aminopeptidase, EC 3.4.11.2
   H2O + Gly-Tyr ⇌ Glycine + L-Tyrosine  (cytosol)
   Genes: (CYAN7822_RS26685 and CYAN7822_RS07365) or CYAN7822_RS19080 or CYAN7822_RS03590 or CYAN7822_RS03590

119. aminopeptidase, EC 3.4.13.18
   H2O + Gly-Gln ⇌ Glycine + L-Glutamine  (cytosol)
   Genes: (CYAN7822_RS26685 and CYAN7822_RS07365) or CYAN7822_RS19080 or CYAN7822_RS03590 or CYAN7822_RS03590

120. Gly-Cys aminopeptidase, EC 3.4.11.2
   H2O + Gly-Cys ⇌ Glycine + L-Cysteine  (cytosol)
   Genes: (CYAN7822_RS26685 and CYAN7822_RS07365) or CYAN7822_RS19080 or CYAN7822_RS03590 or CYAN7822_RS03590

121. methionyl aminopeptidase
   H2O + gly-glu-L ⇌ L-Glutamate + Glycine  (cytosol)
   Genes: (CYAN7822_RS26685 and CYAN7822_RS07365) or CYAN7822_RS19080 or CYAN7822_RS03590 or CYAN7822_RS03590

122. 10-Formyltetrahydrofolate:L-glutamate ligase (ADP-forming), EC 6.3.2.12, 6.3.2.17
   ATP + L-Glutamate + 10-Formyltetrahydrofolate → ADP + Phosphate + H+ + 10-Formyl-THF-L-glutamate  (cytosol)
   Genes: CYAN7822_RS11385

123. methionyl aminopeptidase
   H2O + ala-L-glu-L ⇌ L-Glutamate + L-Alanine  (cytosol)
   Genes: (CYAN7822_RS26685 and CYAN7822_RS07365) or CYAN7822_RS19080 or CYAN7822_RS03590 or CYAN7822_RS03590

124. 4-Hydroxy-L-glutamate:2-oxoglutarate aminotransferase, EC 2.6.1.23
   2-Oxoglutarate + 4-Hydroxy-L-glutamate ⇌ L-Glutamate + 4-Hydroxy-2-oxoglutarate  (cytosol)
   Genes: CYAN7822_RS16900 and CYAN7822_RS07710 and CYAN7822_RS32795 and CYAN7822_RS01280 and CYAN7822_RS07950 and CYAN7822_RS23675

125. gamma-glutamyltranspeptidase family protein, EC 2.3.2.2
   L-Glutamate + H+ + L-3-Cyanoalanine → H2O + CO2 + gamma-Glutamyl-3-aminopropiononitrile  (cytosol)
   Genes: CYAN7822_RS10680 and CYAN7822_RS12115

126. Hydrogenobyrinate  <=> Hydrogenobyrinate a,c diamide
   H2O + 2 ATP + 2 L-Glutamine + Hydrogenobyrinate ⇌ 2 ADP + PPi + 2 L-Glutamate + H+ + Hydrogenobyrinate diamide  (cytosol)
   Genes: CYAN7822_RS09530

127. methionyl aminopeptidase
   H2O + ala-L-Thr-L ⇌ L-Alanine + L-Threonine  (cytosol)
   Genes: (CYAN7822_RS26685 and CYAN7822_RS07365) or CYAN7822_RS19080 or CYAN7822_RS03590 or CYAN7822_RS03590

128. aminopeptidase, EC 3.4.13.18
   H2O + Ala-Gln ⇌ L-Alanine + L-Glutamine  (cytosol)
   Genes: (CYAN7822_RS26685 and CYAN7822_RS07365) or CYAN7822_RS19080 or CYAN7822_RS03590 or CYAN7822_RS03590

129. aminopeptidase, EC 3.4.13.18
   H2O + ala-L-asp-L ⇌ L-Alanine + L-Aspartate  (cytosol)
   Genes: (CYAN7822_RS26685 and CYAN7822_RS07365) or CYAN7822_RS19080 or CYAN7822_RS03590 or CYAN7822_RS03590

130. aminopeptidase, EC 3.4.13.18
   H2O + Ala-His ⇌ L-Alanine + L-Histidine  (cytosol)
   Genes: (CYAN7822_RS26685 and CYAN7822_RS07365) or CYAN7822_RS19080 or CYAN7822_RS03590 or CYAN7822_RS03590

131. methionyl aminopeptidase
   H2O + H+ + met-L-ala-L ⇌ L-Alanine + L-Methionine  (cytosol)
   Genes: (CYAN7822_RS26685 and CYAN7822_RS07365) or CYAN7822_RS19080 or CYAN7822_RS03590 or CYAN7822_RS03590

132. aminopeptidase, EC 3.4.13.18
   H2O + Gly-Met ⇌ Glycine + L-Methionine  (cytosol)
   Genes: (CYAN7822_RS26685 and CYAN7822_RS07365) or CYAN7822_RS19080 or CYAN7822_RS03590 or CYAN7822_RS03590

133. Gly-Leu aminopeptidase, EC 3.4.11.2
   H2O + Gly-Leu ⇌ Glycine + L-Leucine  (cytosol)
   Genes: (CYAN7822_RS26685 and CYAN7822_RS07365) or CYAN7822_RS19080 or CYAN7822_RS03590 or CYAN7822_RS03590

134. methionyl aminopeptidase
   H2O + gly-asn-L ⇌ Glycine + L-Asparagine  (cytosol)
   Genes: (CYAN7822_RS26685 and CYAN7822_RS07365) or CYAN7822_RS19080 or CYAN7822_RS03590 or CYAN7822_RS03590

135. anteisopentadecanoyl-UDP-glucosyltransferase (monoglucosyl)
   UDP-glucose + 1,2-Dianteisopentadecanoyl-sn-glycerol ⇌ UDP + Monoglucosyl-1,2 dianteisopentadecanoylglycerol  (cytosol)
   Genes: CYAN7822_RS27255

136. anteisopentadecanoyl-UDP-glucosyltransferase (diglucosyl)
   UDP-glucose + Monoglucosyl-1,2 dianteisopentadecanoylglycerol ⇌ UDP + Diglucosyl-1,2 dianteisopentadecanoylglycerol  (cytosol)
   Genes: CYAN7822_RS27255

137. rxn11940
   H2O + NAD + Mg-Protoporphyrin IX 13-monomethyl ester ⇌ NADH + H+ + 13(1)-Hydroxy-Mg-protoporphyrin IX 13-monomethyl ester  (cytosol)
   Genes: CYAN7822_RS19595

138. rxn11941
   NAD + 13(1)-Hydroxy-Mg-protoporphyrin IX 13-monomethyl ester ⇌ NADH + H+ + 13(1)-Oxo-Mg-protoporphyrin IX 13-monomethyl ester  (cytosol)
   Genes: CYAN7822_RS19595

139. rxn11942
   NAD + 13(1)-Oxo-Mg-protoporphyrin IX 13-monomethyl ester ⇌ NADH + 2 H+ + Divinylprotochlorophyllide  (cytosol)
   Genes: CYAN7822_RS19595

140. anteisoheptadecanoyl-UDP-glucosyltransferase (monoglucosyl)
   UDP-glucose + 1,2-Dianteisoheptadecanoyl-sn-glycerol ⇌ UDP + Monoglucosyl-1,2 dianteisoheptadecanoylglycerol  (cytosol)
   Genes: CYAN7822_RS27255

141. anteisoheptadecanoyl-UDP-glucosyltransferase (diglucosyl)
   UDP-glucose + Monoglucosyl-1,2 dianteisoheptadecanoylglycerol ⇌ UDP + Diglucosyl-1,2 dianteisoheptadecanoylglycerol  (cytosol)
   Genes: CYAN7822_RS27255

142. NAD kinase (dTTP), EC 2.7.1.23
   NAD + TTP ⇌ NADP + H+ + dTDP  (cytosol)
   Genes: CYAN7822_RS06975 and CYAN7822_RS16380

143. palmitoyl-lipoteichoic acid synthesis (n=24), linked, N-acetylglucosamine substituted, EC 2.7.8.-
   24 UDP-N-acetylglucosamine + Palmitoyllipoteichoic acid (n=24), linked, unsubstituted ⇌ 24 UDP + Palmitoyllipoteichoic acid (n=24), linked, N-acetyl-D-glucosamine  (cytosol)
   Genes: CYAN7822_RS07135

144. methionyl aminopeptidase
   H2O + gly-pro-L → Glycine + L-Proline  (cytosol)
   Genes: (CYAN7822_RS26685 and CYAN7822_RS07365) or CYAN7822_RS19080 or CYAN7822_RS03590 or CYAN7822_RS03590

145. FACOAL150(anteiso), EC 6.2.1.3
   ATP + CoA + fa4 → PPi + AMP + fa4coa  (cytosol)
   Genes: CYAN7822_RS23685 and CYAN7822_RS28425 and CYAN7822_RS00780 and CYAN7822_RS28775 and CYAN7822_RS28655 and CYAN7822_RS09010

146. anteisopentadecanoyl-lipoteichoic acid synthesis (n=24), linked, N-acetylglucosamine substituted, EC 2.7.8.-
   24 UDP-N-acetylglucosamine + Anteisopentadecanoyllipoteichoic acid (n=24), linked, unsubstituted ⇌ 24 UDP + Anteisopentadecanoyllipoteichoic acid (n=24), linked, N-acetyl-D-glucosamine  (cytosol)
   Genes: CYAN7822_RS07135

147. NCAIR synthetase and NCAIR mutase
   ATP + H2CO3 + AIR → ADP + Phosphate + H+ + 5'-Phosphoribosyl-4-carboxy-5-aminoimidazole  (cytosol)
   Genes: CYAN7822_RS15285 and CYAN7822_RS06355

148. FMN-dependent monooxygenase (hexanesulfonate)
   O2 + FMNH2 + hexanesulfonate → H2O + FMN + H+ + Sulfite + hexanal  (cytosol)
   Genes: CYAN7822_RS05425 and CYAN7822_RS28155

149. sulphite reductase, EC 1.8.7.1
   3 H2O + H2S + 3 Oxidizedferredoxin ⇌ 6 H+ + Sulfite + 3 Reducedferredoxin  (cytosol)
   Genes: CYAN7822_RS00750

150. pyruvate ferredoxin oxidoreductase, EC 1.2.7.1
   CO2 + Acetyl-CoA + H+ + Reducedferredoxin ⇌ CoA + Pyruvate + Oxidizedferredoxin  (cytosol)
   Genes: CYAN7822_RS14825

151. 2-Acetolactate pyruvate-lyase (carboxylating), EC 2.2.1.6
   TPP + ALCTT ⇌ Pyruvate + 2-Hydroxyethyl-ThPP  (cytosol)
   Genes: CYAN7822_RS13860 and CYAN7822_RS01690 and CYAN7822_RS00150

152. (S)-2-Aceto-2-hydroxybutanoate pyruvate-lyase (carboxylating), EC 2.2.1.6
   2-Oxobutyrate + 2-Hydroxyethyl-ThPP ⇌ TPP + 2-Aceto-2-hydroxybutanoate  (cytosol)
   Genes: CYAN7822_RS13860 and CYAN7822_RS01690 and CYAN7822_RS00150

153. 14-methyl-trans-pentadec-2-enoyl-ACP:NAD+ oxidoreductase (A-specific), EC 1.3.1.0
   NADH + H+ + 14-methyl-trans-pentadec-2-enoyl-ACP → NAD + 14-methyl-pentadecanoyl-ACP  (cytosol)
   Genes: CYAN7822_RS21520

154. 4-amino-5-hydroxymethyl-2-methylpyrimidine synthetase
   H2O + AIR ⇌ 0.5 O2 + Phosphate + H+ + Glycolaldehyde + Toxopyrimidine  (cytosol)
   Genes: CYAN7822_RS16665

155. Ethanolamine:oxygen oxidoreductase (deaminating), EC 1.4.3.8
   NH3 + H2O2 + Glycolaldehyde → H2O + O2 + Aminoethanol  (cytosol)

156. Acetyl-CoA:carbon-dioxide ligase (ADP-forming), EC 6.4.1.2
   Acetyl-CoA + Carboxybiotin-carboxyl-carrier protein → Malonyl-CoA + Holo-[carboxylase]  (cytosol)
   Genes: CYAN7822_RS15915 and CYAN7822_RS27305

157. 10-methyl-trans-undec-2-enoyl-ACP:NAD+ oxidoreductase (A-specific), EC 1.3.1.0
   NADH + H+ + 10-methyl-trans-undec-2-enoyl-ACP → NAD + 10-methyl-undecanoyl-ACP  (cytosol)
   Genes: CYAN7822_RS21520

158. 10-methyl-undecanoyl-ACP:malonyl-[acyl-carrier-protein] C-acyltransferase (decarboxylating), EC 2.3.1.0
   Malonyl-acyl-carrierprotein- + 10-methyl-undecanoyl-ACP → CO2 + ACP + 12-methyl-3-oxo-tridecanoyl-ACP  (cytosol)
   Genes: CYAN7822_RS29385 and CYAN7822_RS13400 and CYAN7822_RS08285 and CYAN7822_RS05220

159. 12-methyl-3-oxo-tridecanoyl-ACP:NADP+ oxidoreductase, EC 1.1.1.0
   NADPH + H+ + 12-methyl-3-oxo-tridecanoyl-ACP ⇌ NADP + 12-methyl-3-hydroxy-tridecanoyl-ACP  (cytosol)
   Genes: CYAN7822_RS24930 and CYAN7822_RS02030 and CYAN7822_RS15600 and CYAN7822_RS02805 and CYAN7822_RS18515 and CYAN7822_RS13015 and CYAN7822_RS00055 and CYAN7822_RS12925 and CYAN7822_RS27780 and CYAN7822_RS28130 and CYAN7822_RS22890 and CYAN7822_RS08945

160. 6-methyl-trans-hept-2-enoyl-ACP:NAD+ oxidoreductase (A-specific), EC 1.3.1.0
   NADH + H+ + 6-methyl-trans-hept-2-enoyl-ACP → NAD + 6-methyl-heptanoyl-ACP  (cytosol)
   Genes: CYAN7822_RS21520

161. 6-methyl-heptanoyl-ACP:malonyl-[acyl-carrier-protein] C-acyltransferase (decarboxylating), EC 2.3.1.0
   Malonyl-acyl-carrierprotein- + 6-methyl-heptanoyl-ACP → CO2 + ACP + 8-methyl-3-oxo-nonanoyl-ACP  (cytosol)
   Genes: CYAN7822_RS29385 and CYAN7822_RS13400 and CYAN7822_RS08285 and CYAN7822_RS05220

162. 8-methyl-3-oxo-nonanoyl-ACP:NADP+ oxidoreductase, EC 1.1.1.0
   NADPH + H+ + 8-methyl-3-oxo-nonanoyl-ACP ⇌ NADP + 8-methyl-3-hydroxy-nonanoyl-ACP  (cytosol)
   Genes: CYAN7822_RS24930 and CYAN7822_RS02030 and CYAN7822_RS02805 and CYAN7822_RS18515 and CYAN7822_RS13015 and CYAN7822_RS12925 and CYAN7822_RS00055 and CYAN7822_RS27780 and CYAN7822_RS28130 and CYAN7822_RS15600 and CYAN7822_RS22890 and CYAN7822_RS08945

163. guanylate kinase (GMP:dATP)
   H+ + dATP + GMP ⇌ GDP + dADP  (cytosol)
   Genes: CYAN7822_RS00470

164. RNA transcription
   → RNA transcription  (cytosol)
   Genes: CYAN7822_RS30330 and CYAN7822_RS13695 and CYAN7822_RS13760 and CYAN7822_RS01580 and CYAN7822_RS00735 and CYAN7822_RS12450 and CYAN7822_RS26540 and CYAN7822_RS14720 and CYAN7822_RS26000 and CYAN7822_RS26270 and CYAN7822_RS04835 and CYAN7822_RS24610

165. isotetradecanoyl-UDP-glucosyltransferase (monoglucosyl)
   UDP-glucose + 1,2-Diisotetradecanoyl-sn-glycerol ⇌ UDP + Monoglucosyl-1,2 diisotetradecanoylglycerol  (cytosol)
   Genes: CYAN7822_RS27255

166. isotetradecanoyl-UDP-glucosyltransferase (diglucosyl)
   UDP-glucose + Monoglucosyl-1,2 diisotetradecanoylglycerol ⇌ UDP + Diglucosyl-1,2 diisotetradecanoylglycerol  (cytosol)
   Genes: CYAN7822_RS27255

167. Ferrocytochrome-c:oxygen oxidoreductase, EC 1.7.2.1, 1.9.3.1
   O2 + 4 H+ + 4 Cytochrome c2+ ⇌ 2 H2O + 4 Cytochrome c3+  (cytosol)
   Genes: (CYAN7822_RS23090 and CYAN7822_RS21480 and CYAN7822_RS28685) or (CYAN7822_RS28690 and CYAN7822_RS21485 and CYAN7822_RS23085) or (CYAN7822_RS23080 and CYAN7822_RS28695 and CYAN7822_RS21490)

168. aldehyde dehydrogenase (aminoacetaldehyde, NAD)
   H2O + NAD + Aminoacetaldehyde → NADH + Glycine + 2 H+  (cytosol)
   Genes: CYAN7822_RS24435 and CYAN7822_RS21180

169. aminopeptidase, EC 3.4.13.18
   H2O + Ala-Leu → L-Alanine + L-Leucine  (cytosol)
   Genes: (CYAN7822_RS26685 and CYAN7822_RS07365) or CYAN7822_RS19080 or CYAN7822_RS03590 or CYAN7822_RS03590

170. FACOAL170(anteiso), EC 6.2.1.3
   ATP + CoA + fa12 → PPi + AMP + fa12coa  (cytosol)
   Genes: CYAN7822_RS23685 and CYAN7822_RS28425 and CYAN7822_RS00780 and CYAN7822_RS28775 and CYAN7822_RS28655 and CYAN7822_RS09010

171. 2-octaprenyl-6-methoxyphenol hydroxylase
   O2 + 2-Octaprenyl-6-methoxyphenol → H2O + 2-Octaprenyl-6-methoxy-1,4-benzoquinone  (cytosol)
   Genes: CYAN7822_RS21750

172. Protein biosynthesis
   → Protein biosynthesis  (cytosol)
   Genes: CYAN7822_RS05895 and CYAN7822_RS24585 and CYAN7822_RS06340 and CYAN7822_RS24695 and CYAN7822_RS24665 and CYAN7822_RS24670 and CYAN7822_RS26010 and CYAN7822_RS24720 and CYAN7822_RS24595 and CYAN7822_RS13290 and CYAN7822_RS25795 and CYAN7822_RS07160 and CYAN7822_RS09570 and CYAN7822_RS21945 and CYAN7822_RS22850 and CYAN7822_RS17500 and CYAN7822_RS06345 and CYAN7822_RS24590 and CYAN7822_RS24675 and CYAN7822_RS06560 and CYAN7822_RS24715 and CYAN7822_RS11890 and CYAN7822_RS10430 and CYAN7822_RS00350 and CYAN7822_RS19505 and CYAN7822_RS14050 and CYAN7822_RS16205 and CYAN7822_RS20765 and CYAN7822_RS08175 and CYAN7822_RS22195 and CYAN7822_RS03895 and CYAN7822_RS03870 and CYAN7822_RS24615 and CYAN7822_RS36050 and CYAN7822_RS24685 and CYAN7822_RS13295 and CYAN7822_RS02135 and CYAN7822_RS16735 and CYAN7822_RS08995 and CYAN7822_RS10415 and CYAN7822_RS13700 and CYAN7822_RS11245 and CYAN7822_RS05960 and CYAN7822_RS13320 and CYAN7822_RS23210 and CYAN7822_RS24680 and CYAN7822_RS09725 and CYAN7822_RS13625 and CYAN7822_RS35710 and CYAN7822_RS24620 and CYAN7822_RS19500 and CYAN7822_RS18180 and CYAN7822_RS23535 and CYAN7822_RS24650 and CYAN7822_RS11060 and CYAN7822_RS24660 and CYAN7822_RS12145 and CYAN7822_RS24690 and CYAN7822_RS10785 and CYAN7822_RS10190 and CYAN7822_RS35635 and CYAN7822_RS24725 and CYAN7822_RS13285 and CYAN7822_RS13635 and CYAN7822_RS24705 and CYAN7822_RS14545 and CYAN7822_RS10880 and CYAN7822_RS24655 and CYAN7822_RS15740 and CYAN7822_RS24645 and CYAN7822_RS24605 and CYAN7822_RS24700 and CYAN7822_RS00665 and CYAN7822_RS10265 and CYAN7822_RS24710 and CYAN7822_RS10410 and CYAN7822_RS24640

173. stearoyl-UDP-glucosyltransferase (monoglucosyl)
   UDP-glucose + 1,2-Diacyl-sn-glycerol dioctadecanoyl ⇌ UDP + Monoglucosyl-1,2 distearoylglycerol  (cytosol)
   Genes: CYAN7822_RS27255

174. stearoyl-UDP-glucosyltransferase (diglucosyl)
   UDP-glucose + Monoglucosyl-1,2 distearoylglycerol ⇌ UDP + Diglucosyl-1,2 distearoylglycerol  (cytosol)
   Genes: CYAN7822_RS27255

175. Adenosine 3',5'-bisphosphate 3'-phosphohydrolase, EC 3.1.3.7
   H2O + Adenosine 3-5-bisphosphate → Phosphate + AMP  (cytosol)
   Genes: CYAN7822_RS02110 and CYAN7822_RS12890

176. FMNH2-dependent monooxygenase (butanesulfonate), EC 1.14.14.5
   O2 + FMNH2 + butanesulfonate → H2O + FMN + H+ + Sulfite + Butanal  (cytosol)
   Genes: CYAN7822_RS05425 and CYAN7822_RS28155

177. ATP:D-fructose 6-phosphotransferase, EC 2.7.1.1, 2.7.1.4
   ATP + D-Fructose ⇌ ADP + H+ + D-fructose-6-phosphate  (cytosol)
   Genes: CYAN7822_RS14330

178. D-mannose-6-phosphate aldose-ketose-isomerase, EC 5.3.1.8
   D-mannose-6-phosphate ⇌ D-fructose-6-phosphate  (cytosol)
   Genes: CYAN7822_RS19660 and CYAN7822_RS10400

179. D-glucose-6-phosphate aldose-ketose-isomerase, EC 5.3.1.9
   D-glucose-6-phosphate ⇌ D-fructose-6-phosphate  (cytosol)
   Genes: CYAN7822_RS21650

180. isoheptadecanoyl-UDP-glucosyltransferase (monoglucosyl)
   UDP-glucose + 1,2-Diisoheptadecanoyl-sn-glycerol ⇌ UDP + Monoglucosyl-1,2 diisoheptadecanoylglycerol  (cytosol)
   Genes: CYAN7822_RS27255

181. isoheptadecanoyl-UDP-glucosyltransferase (diglucosyl)
   UDP-glucose + Monoglucosyl-1,2 diisoheptadecanoylglycerol ⇌ UDP + Diglucosyl-1,2 diisoheptadecanoylglycerol  (cytosol)
   Genes: CYAN7822_RS27255

182. teichuronic acid (n=45), unlinked, GalNAc-GlcA repeated
   45 UDPglucuronate + 45 UDP-N-acetyl-D-galactosamine ⇌ 45 UDP + 45 UMP + teichuronic acid (GlcA + GalNac, 45 repeating unit)  (cytosol)
   Genes: CYAN7822_RS26340

183. 2-Acetolactate methylmutase, EC 5.4.99.3
   ALCTT ⇌ 2-Oxo-3-hydroxyisovalerate  (cytosol)
   Genes: CYAN7822_RS00625

184. 3-Oxooctodecanoyl-ACP:malonyl-[acyl-carrier-protein] C-acyltransferase (decarboxylating), EC 2.3.1.0
   hexadecanoyl-acp + Malonyl-acyl-carrierprotein- → CO2 + ACP + 3-Oxooctodecanoyl-ACP  (cytosol)
   Genes: CYAN7822_RS29385 and CYAN7822_RS13400 and CYAN7822_RS08285 and CYAN7822_RS05220

185. 3-Hydroxyoctodecanoyl-ACP:NADP+ oxidoreductase, EC 1.1.1.0
   NADPH + H+ + 3-Oxooctodecanoyl-ACP ⇌ NADP + 3-Hydroxyoctodecanoyl-ACP  (cytosol)
   Genes: CYAN7822_RS24930 and CYAN7822_RS02030 and CYAN7822_RS15600 and CYAN7822_RS02805 and CYAN7822_RS18515 and CYAN7822_RS13015 and CYAN7822_RS00055 and CYAN7822_RS12925 and CYAN7822_RS27780 and CYAN7822_RS28130 and CYAN7822_RS22890 and CYAN7822_RS08945

186. isopentadecanoyl-lipoteichoic acid synthesis (n=24), linked, N-acetylglucosamine substituted, EC 2.7.8.-
   24 UDP-N-acetylglucosamine + Isopentadecanoyllipoteichoic acid (n=24), linked, unsubstituted ⇌ 24 UDP + Isopentadecanoyllipoteichoic acid (n=24), linked, N-acetyl-D-glucosamine  (cytosol)
   Genes: CYAN7822_RS07135

187. rxn04132
   H2O + 5-Hydroxyisourate → CO2 + H+ + (R)-Allantoin  (cytosol)

188. isoheptadecanoyl-lipoteichoic acid synthesis (n=24), linked, N-acetylglucosamine substituted, EC 2.7.8.-
   24 UDP-N-acetylglucosamine + Isoheptadecanoyllipoteichoic acid (n=24), linked, unsubstituted ⇌ 24 UDP + Isoheptadecanoyllipoteichoic acid (n=24), linked, N-acetyl-D-glucosamine  (cytosol)
   Genes: CYAN7822_RS07135

189. FACOAL140(ISO), EC 6.2.1.3
   ATP + CoA + fa1 → PPi + AMP + fa1coa  (cytosol)
   Genes: CYAN7822_RS28425 and CYAN7822_RS23685 and CYAN7822_RS00780 and CYAN7822_RS28775 and CYAN7822_RS28655 and CYAN7822_RS09010

190. 4-methyl-trans-pent-2-enoyl-ACP:NAD+ oxidoreductase (A-specific), EC 1.3.1.0
   NADH + H+ + 4-methyl-trans-pent-2-enoyl-ACP → NAD + 4-methyl-pentanoyl-ACP  (cytosol)
   Genes: CYAN7822_RS21520

191. 4-methyl-pentanoyl-ACP:malonyl-[acyl-carrier-protein] C-acyltransferase (decarboxylating), EC 2.3.1.0
   Malonyl-acyl-carrierprotein- + 4-methyl-pentanoyl-ACP → CO2 + ACP + 6-methyl-3-oxo-heptanoyl-ACP  (cytosol)
   Genes: CYAN7822_RS29385 and CYAN7822_RS13400 and CYAN7822_RS08285 and CYAN7822_RS05220

192. 6-methyl-3-oxo-heptanoyl-ACP:NADP+ oxidoreductase, EC 1.1.1.0
   NADPH + H+ + 6-methyl-3-oxo-heptanoyl-ACP ⇌ NADP + 6-methyl-3-hydroxy-heptanoyl-ACP  (cytosol)
   Genes: CYAN7822_RS24930 and CYAN7822_RS02030 and CYAN7822_RS02805 and CYAN7822_RS18515 and CYAN7822_RS13015 and CYAN7822_RS12925 and CYAN7822_RS00055 and CYAN7822_RS27780 and CYAN7822_RS28130 and CYAN7822_RS15600 and CYAN7822_RS22890 and CYAN7822_RS08945

193. 12-methyl-trans-tridec-2-enoyl-ACP:NAD+ oxidoreductase (A-specific), EC 1.3.1.0
   NADH + H+ + 12-methyl-trans-tridec-2-enoyl-ACP → NAD + 12-methyl-tridecanoyl-ACP  (cytosol)
   Genes: CYAN7822_RS21520

194. 12-methyl-tridecanoyl-ACP:malonyl-[acyl-carrier-protein] C-acyltransferase (decarboxylating), EC 2.3.1.0
   Malonyl-acyl-carrierprotein- + 12-methyl-tridecanoyl-ACP → CO2 + ACP + 14-methyl-3-oxo-pentadecanoyl-ACP  (cytosol)
   Genes: CYAN7822_RS29385 and CYAN7822_RS13400 and CYAN7822_RS08285 and CYAN7822_RS05220

195. 14-methyl-3-oxo-pentadecanoyl-ACP:NADP+ oxidoreductase, EC 1.1.1.0
   NADPH + H+ + 14-methyl-3-oxo-pentadecanoyl-ACP ⇌ NADP + 14-methyl-3-hydroxy-pentadecanoyl-ACP  (cytosol)
   Genes: CYAN7822_RS24930 and CYAN7822_RS02030 and CYAN7822_RS15600 and CYAN7822_RS02805 and CYAN7822_RS18515 and CYAN7822_RS13015 and CYAN7822_RS00055 and CYAN7822_RS12925 and CYAN7822_RS27780 and CYAN7822_RS28130 and CYAN7822_RS22890 and CYAN7822_RS08945

196. Glycerone phosphate phosphohydrolase (alkaline optimum), EC 3.1.3.1, 3.1.3.2
   H2O + Glycerone-phosphate → Phosphate + Glycerone  (cytosol)
   Genes: CYAN7822_RS02820 and CYAN7822_RS34445 and CYAN7822_RS29095 and CYAN7822_RS31080 and CYAN7822_RS26410 and CYAN7822_RS17180 and CYAN7822_RS29620 and CYAN7822_RS26400 and CYAN7822_RS04305 and CYAN7822_RS19890 and CYAN7822_RS12415 and CYAN7822_RS32565 and CYAN7822_RS34340 and CYAN7822_RS32910 and CYAN7822_RS33590 and CYAN7822_RS06915 and CYAN7822_RS04535 and CYAN7822_RS29650 and CYAN7822_RS27720 and CYAN7822_RS35015 and CYAN7822_RS27850 and CYAN7822_RS34485 and CYAN7822_RS28600 and CYAN7822_RS24970 and CYAN7822_RS30555 and CYAN7822_RS14895 and CYAN7822_RS34910 and CYAN7822_RS28665

197. glycerol-3-phosphate: acyl-coa acyltransferase (16:0), EC 2.3.1.15
   H+ + Glycerol-3-phosphate + Palmitoyl-CoA → CoA + 1-hexadecanoyl-sn-glycerol 3-phosphate  (cytosol)
   Genes: CYAN7822_RS19675 and CYAN7822_RS13395

198. palmitoyl-1-acylglycerol-3-phosphate O-acyltransferase, EC 2.3.1.51
   Palmitoyl-CoA + 1-hexadecanoyl-sn-glycerol 3-phosphate → CoA + 1,2-dihexadecanoyl-sn-glycerol 3-phosphate  (cytosol)
   Genes: CYAN7822_RS11620 and CYAN7822_RS27315

199. 4a-hydroxytetrahydrobiopterin hydro-lyase, EC 4.2.1.96
   4a-Hydroxytetrahydrobiopterin ⇌ H2O + Dihydrobiopterin  (cytosol)
   Genes: CYAN7822_RS19940

200. FACOAL170(ISO), EC 6.2.1.3
   ATP + CoA + fa11 → PPi + AMP + fa11coa  (cytosol)
   Genes: CYAN7822_RS28425 and CYAN7822_RS23685 and CYAN7822_RS00780 and CYAN7822_RS28775 and CYAN7822_RS28655 and CYAN7822_RS09010

201. isohexadecanoyl-UDP-glucosyltransferase (monoglucosyl)
   UDP-glucose + 1,2-Diisohexadecanoyl-sn-glycerol ⇌ UDP + Monoglucosyl-1,2 diisohexadecanoylglycerol  (cytosol)
   Genes: CYAN7822_RS27255

202. isohexadecanoyl-UDP-glucosyltransferase (diglucosyl)
   UDP-glucose + Monoglucosyl-1,2 diisohexadecanoylglycerol ⇌ UDP + Diglucosyl-1,2 diisohexadecanoylglycerol  (cytosol)
   Genes: CYAN7822_RS27255

203. palmitoyl-UDP-glucosyltransferase (monoglucosyl)
   UDP-glucose + 1,2-Diacyl-sn-glycerol dihexadecanoyl ⇌ UDP + Monoglucosyl-1,2 dipalmitoylglycerol  (cytosol)
   Genes: CYAN7822_RS27255

204. palmitoyl-UDP-glucosyltransferase (diglucosyl)
   UDP-glucose + Monoglucosyl-1,2 dipalmitoylglycerol ⇌ UDP + Diglucosyl-1,2 dipalmitoylglycerol  (cytosol)
   Genes: CYAN7822_RS27255

205. stearoyl-lipoteichoic acid synthesis (n=24), linked, N-acetylglucosamine substituted, EC 2.7.8.-
   24 UDP-N-acetylglucosamine + Stearoyllipoteichoic acid (n=24), linked, unsubstituted ⇌ 24 UDP + Stearoyllipoteichoic acid (n=24), linked, N-acetyl-D-glucosamine  (cytosol)
   Genes: CYAN7822_RS07135

206. FACOAL150(ISO), EC 6.2.1.3
   ATP + CoA + fa3 → PPi + AMP + fa3coa  (cytosol)
   Genes: CYAN7822_RS23685 and CYAN7822_RS28425 and CYAN7822_RS00780 and CYAN7822_RS28775 and CYAN7822_RS28655 and CYAN7822_RS09010

207. Dihydrolipoamide:NAD+ oxidoreductase, EC 1.8.1.4
   NAD + Dihydrolipoamide ⇌ NADH + H+ + Lipoamide  (cytosol)
   Genes: CYAN7822_RS09315 or CYAN7822_RS09315

208. isohexadecanoyl-lipoteichoic acid synthesis (n=24), linked, N-acetylglucosamine substituted, EC 2.7.8.-
   24 UDP-N-acetylglucosamine + Isohexadecanoyllipoteichoic acid (n=24), linked, unsubstituted ⇌ 24 UDP + Isohexadecanoyllipoteichoic acid (n=24), linked, N-acetyl-D-glucosamine  (cytosol)
   Genes: CYAN7822_RS07135

209. 8-methyl-trans-non-2-enoyl-ACP:NAD+ oxidoreductase (A-specific), EC 1.3.1.0
   NADH + H+ + 8-methyl-trans-non-2-enoyl-ACP → NAD + 8-methyl-nonanoyl-ACP  (cytosol)
   Genes: CYAN7822_RS21520

210. 8-methyl-nonanoyl-ACP:malonyl-[acyl-carrier-protein] C-acyltransferase (decarboxylating), EC 2.3.1.0
   Malonyl-acyl-carrierprotein- + 8-methyl-nonanoyl-ACP → CO2 + ACP + 10-methyl-3-oxo-undecanoyl-ACP  (cytosol)
   Genes: CYAN7822_RS29385 and CYAN7822_RS13400 and CYAN7822_RS08285 and CYAN7822_RS05220

211. 10-methyl-3-oxo-undecanoyl-ACP:NADP+ oxidoreductase, EC 1.1.1.0
   NADPH + H+ + 10-methyl-3-oxo-undecanoyl-ACP ⇌ NADP + 10-methyl-3-hydroxy-undecanoyl-ACP  (cytosol)
   Genes: CYAN7822_RS24930 and CYAN7822_RS02030 and CYAN7822_RS02805 and CYAN7822_RS18515 and CYAN7822_RS13015 and CYAN7822_RS12925 and CYAN7822_RS00055 and CYAN7822_RS27780 and CYAN7822_RS28130 and CYAN7822_RS15600 and CYAN7822_RS22890 and CYAN7822_RS08945

212. 1,4-alpha-glucan-branching enzyme
   Phosphate + Glycogen ⇌ Glucose-1-phosphate + glycogen(n-1)  (cytosol)
   Genes: CYAN7822_RS11330 and CYAN7822_RS11195

213. rxn04133
   H2O + 5-Hydroxyisourate → CO2 + H+ + Allantoin  (cytosol)

214. Allantoin amidohydrolase, EC 3.5.2.5
   H2O + Allantoin ⇌ Allantoate  (cytosol)
   Genes: CYAN7822_RS21220

215. isopentadecanoyl-UDP-glucosyltransferase (monoglucosyl)
   UDP-glucose + 1,2-Diisopentadecanoyl-sn-glycerol ⇌ UDP + Monoglucosyl-1,2 diisopentadecanoylglycerol  (cytosol)
   Genes: CYAN7822_RS27255

216. isopentadecanoyl-UDP-glucosyltransferase (diglucosyl)
   UDP-glucose + Monoglucosyl-1,2 diisopentadecanoylglycerol ⇌ UDP + Diglucosyl-1,2 diisopentadecanoylglycerol  (cytosol)
   Genes: CYAN7822_RS27255

217. Acetamide amidohydrolase, EC 3.5.1.4
   H2O + Acetamide → NH3 + Acetate  (cytosol)
   Genes: CYAN7822_RS23890

218. myristoyl-UDP-glucosyltransferase (monoglucosyl)
   UDP-glucose + 1,2-Diacyl-sn-glycerol ditetradecanoyl ⇌ UDP + Monoglucosyl-1,2 dimyristoylglycerol  (cytosol)
   Genes: CYAN7822_RS27255

219. myristoyl-UDP-glucosyltransferase (diglucosyl)
   UDP-glucose + Monoglucosyl-1,2 dimyristoylglycerol ⇌ UDP + Diglucosyl-1,2 dimyristoylglycerol  (cytosol)
   Genes: CYAN7822_RS27255

220. myristoyl-lipoteichoic acid synthesis (n=24), linked, N-acetylglucosamine substituted, EC 2.7.8.-
   24 UDP-N-acetylglucosamine + Myristoyllipoteichoic acid (n=24), linked, unsubstituted ⇌ 24 UDP + Myristoyllipoteichoic acid (n=24), linked, N-acetyl-D-glucosamine  (cytosol)
   Genes: CYAN7822_RS07135

221. trans-Octodec-2-enoyl-ACP:NAD+ oxidoreductase (A-specific), EC 1.3.1.0
   NADH + H+ + trans-Octodec-2-enoyl-ACP → NAD + Octodecanoyl-ACP  (cytosol)
   Genes: CYAN7822_RS21520

222. isotetradecanoyl-lipoteichoic acid synthesis (n=24), linked, N-acetylglucosamine substituted, EC 2.7.8.-
   24 UDP-N-acetylglucosamine + Isotetradecanoyllipoteichoic acid (n=24), linked, unsubstituted ⇌ 24 UDP + Isotetradecanoyllipoteichoic acid (n=24), linked, N-acetyl-D-glucosamine  (cytosol)
   Genes: CYAN7822_RS07135

223. 2-octaprenylphenol hydroxylase
   O2 + 2 2-Octaprenylphenol → 2 2-Octaprenyl-6-hydroxyphenol  (cytosol)

224. stearoyl-cardiolipin synthase
   2 Phosphatidylglycerol dioctadecanoyl → Glycerol + Stearoylcardiolipin (B. subtilis)  (cytosol)

225. peptide-methionine:thioredoxin-disulfide S-oxidoreductase, EC 1.8.4.12
   H2O + trdox + Peptide-L-methionine ⇌ trdrd + Peptide-L-methionine (R)-S-oxide  (cytosol)
   Genes: CYAN7822_RS09550 and CYAN7822_RS12530

226. hydrogen peroxide reductase (thioredoxin), EC 1.11.1.-
   H2O2 + trdrd → 2 H2O + trdox  (cytosol)
   Genes: CYAN7822_RS16895 and CYAN7822_RS21795 and CYAN7822_RS19475